A KEGG organism pathway
Organism: Candidatus Desulforudis audaxviator (Prokaryotes > Bacteria > Clostridia > Desulforudis)
Projected from a reference pathway through KEGG orthologs, so not all of it need apply to this organism.

Reaction sequence 1
(1) Phosphoenolpyruvate + CO2 => Oxaloacetate. Orthophosphate + Oxaloacetate <=> H2O + Phosphoenolpyruvate + CO2 (R00345, EC 4.1.1.31). Catalysed by phosphoenolpyruvate carboxylase: Daud_0773.
(2) Oxaloacetate => (S)-Malate. (S)-Malate + NAD+ <=> Oxaloacetate + NADH + H+ (R00342, EC 1.1.1.37). Catalysed by malate dehydrogenase: Daud_1121.

Reaction sequence 2 (genes listed for only part of it)
(1) CO2 + D-Ribulose 1,5-bisphosphate => 3-Phospho-D-glycerate. Reaction R00024. No gene is listed for this step.
(2) 3-Phospho-D-glycerate => 3-Phospho-D-glyceroyl phosphate. ATP + 3-Phospho-D-glycerate <=> ADP + 3-Phospho-D-glyceroyl phosphate (R01512, EC 2.7.2.3). Catalysed by phosphoglycerate kinase: Daud_0303.
(3) 3-Phospho-D-glyceroyl phosphate => D-Glyceraldehyde 3-phosphate. D-Glyceraldehyde 3-phosphate + Orthophosphate + NAD+ <=> 3-Phospho-D-glyceroyl phosphate + NADH + H+ (R01061, EC 1.2.1.12). Catalysed by glyceraldehyde 3-phosphate dehydrogenase (phosphorylating): Daud_0302, Daud_0881, Daud_1270.
(4) D-Glyceraldehyde 3-phosphate <=> Glycerone phosphate (R01015, EC 5.3.1.1). Catalysed by triosephosphate isomerase (TIM): Daud_0304.
(5) D-Glyceraldehyde 3-phosphate + Glycerone phosphate => D-Fructose 1,6-bisphosphate. D-Fructose 1,6-bisphosphate <=> Glycerone phosphate + D-Glyceraldehyde 3-phosphate (R01068, EC 4.1.2.13). Catalysed by fructose-bisphosphate aldolase, class II: Daud_2175.
(6) D-Fructose 1,6-bisphosphate => D-Fructose 6-phosphate. Reaction R00762. No gene is listed for this step.
(7) D-Fructose 6-phosphate + D-Glyceraldehyde 3-phosphate <=> D-Erythrose 4-phosphate + D-Xylulose 5-phosphate (R01067, EC 2.2.1.1). Catalysed by transketolase: Daud_2077, Daud_2078.
(8) D-Erythrose 4-phosphate + Glycerone phosphate => Sedoheptulose 1,7-bisphosphate. Sedoheptulose 1,7-bisphosphate <=> Glycerone phosphate + D-Erythrose 4-phosphate (R01829, EC 4.1.2.13). Catalysed by fructose-bisphosphate aldolase, class II: Daud_2175.
(9) From the product of step 7: D-Erythrose 4-phosphate + D-Fructose 6-phosphate => Sedoheptulose 7-phosphate + D-Glyceraldehyde 3-phosphate. Sedoheptulose 7-phosphate + D-Glyceraldehyde 3-phosphate <=> D-Erythrose 4-phosphate + D-Fructose 6-phosphate (R08575, EC 2.2.1.2). Catalysed by transaldolase: Daud_2174.
(10) From the product of step 8: Sedoheptulose 1,7-bisphosphate => Sedoheptulose 7-phosphate. Reaction R01845. No gene is listed for this step.
(11) Sedoheptulose 7-phosphate + D-Glyceraldehyde 3-phosphate <=> D-Ribose 5-phosphate + D-Xylulose 5-phosphate (R01641, EC 2.2.1.1). Catalysed by transketolase: Daud_2077, Daud_2078.
(12) D-Ribose 5-phosphate <=> D-Ribulose 5-phosphate (R01056, EC 5.3.1.6). Catalysed by ribose 5-phosphate isomerase B: Daud_2148.
(13) From the product of step 11: D-Xylulose 5-phosphate => D-Ribulose 5-phosphate. D-Ribulose 5-phosphate <=> D-Xylulose 5-phosphate (R01529, EC 5.1.3.1). Catalysed by ribulose-phosphate 3-epimerase: Daud_1586.
(14) D-Ribulose 5-phosphate => D-Ribulose 1,5-bisphosphate. Reaction R01523. No gene is listed for this step.

Further reactions
- Pyruvate => Phosphoenolpyruvate. ATP + Pyruvate + Orthophosphate <=> AMP + Phosphoenolpyruvate + Diphosphate (R00206, EC 2.7.9.1). Catalysed by pyruvate, orthophosphate dikinase: Daud_1926.
- Oxaloacetate => Phosphoenolpyruvate. ATP + Oxaloacetate <=> ADP + Phosphoenolpyruvate + CO2 (R00341, EC 4.1.1.49). Catalysed by phosphoenolpyruvate carboxykinase (ATP): Daud_1563.

This pathway is Carbon fixation in photosynthetic organisms - Candidatus Desulforudis audaxviator.
KEGG pathway dau00710
Class: Metabolism > Energy metabolism

Modules complete in this genome
- CAM (Crassulacean acid metabolism), dark (M00168)
